# Cell wall organisation > hemicellulose > xyloglucan > biosynthesis > 1,6-alpha-xylosyltransferase (XXT)

Organism: Physcomitrium patens
Source: MapMan bin assignment (PLAZA 5.0)

Genes assigned to this bin (15):
LOC112295468 LOC112274526 LOC112274881 LOC112295287 LOC112274278 LOC112296079 LOC112280972 LOC112286110 LOC112280703 LOC112275198 LOC112289435 LOC112295388 LOC112295029 LOC112275784 LOC112272654

Identifier: 21.2.1.1.2
Parent bin: Cell wall organisation > hemicellulose > xyloglucan > biosynthesis
